Thiamine diphosphate biosynthesis in Armillaria gallica

Class: Cofactor biosynthesis. Proteins placed by automatic annotation (unreviewed entries).

Sub-pathway: thiamine phosphate from 4-amino-2-methyl-5-diphosphomethylpyrimidine and 4-methyl-5-(2-phosphoethyl)-thiazole
Step 1 of 1: thiamine phosphate synthase (EC 2.5.1.3); hydroxyethylthiazole kinase (EC 2.7.1.50). Genes: ARMGADRAFT_990673 (A0A2H3DK66)
  2-(2-carboxy-4-methylthiazol-5-yl)ethyl phosphate + 4-amino-2-methyl-5-(diphosphooxymethyl)pyrimidine + 2 H(+) = thiamine phosphate + CO2 + diphosphate [RHEA:47848]
  4-methyl-5-(2-phosphooxyethyl)-thiazole + 4-amino-2-methyl-5-(diphosphooxymethyl)pyrimidine + H(+) = thiamine phosphate + diphosphate [RHEA:22328]
  2-[(2R,5Z)-2-carboxy-4-methylthiazol-5(2H)-ylidene]ethyl phosphate + 4-amino-2-methyl-5-(diphosphooxymethyl)pyrimidine + 2 H(+) = thiamine phosphate + CO2 + diphosphate [RHEA:47844]
  5-(2-hydroxyethyl)-4-methylthiazole + ATP = 4-methyl-5-(2-phosphooxyethyl)-thiazole + ADP + H(+) [RHEA:24212]
